One subsystem of Pgriseofulvum (Penicillium-GEMs), a genome-scale metabolic model of Penicillium griseofulvum: 4 reactions and 7 genes.
The model file names no subsystems; reactions are grouped by the subsystem or pathway that their identifiers have in BiGG, VMH, KEGG or MetaCyc, so a group may be only a fragment of its pathway.

- an electron-transfer quinone [CCO-CYTOSOL] + trans-4-hydroxy-L-proline [CCO-IN] -> (3R,5S)-1-pyrroline-3-hydroxy-5-carboxylate [CCO-IN] + an electron-transfer quinol [CCO-CYTOSOL] + H+ [CCO-IN]. no name ENZRXN66-19784, encoded by KXG45190.1 or KXG48025.1.
- H2O + L-4-hydroxyglutamate semialdehyde + NAD+ -> 2 H+ + NADH + erythro-4-hydroxy-L-glutamate in the CCO-CYTOSOL. no name ENZRXN66-19673, encoded by KXG45187.1 or KXG48143.1 or KXG52774.1.
- erythro-4-hydroxy-L-glutamate + 2-oxoglutarate <-> 4-hydroxy-2-oxoglutarate + L-glutamate in the CCO-CYTOSOL. no name ENZRXN66-19782, encoded by KXG47984.1.
- 4-hydroxy-2-oxoglutarate <-> glyoxylate + pyruvate in the CCO-CYTOSOL. no name ENZRXN-19513, encoded by KXG53353.1.

Subsystem: trans-4-hydroxy-L-proline degradation I